Organism: Helopsaltes ochotensis. Proteins placed by automatic annotation (unreviewed entries).

Sub-pathway: UDP-alpha-D-glucuronate from UDP-alpha-D-glucose
Step 1 of 1: UDP-glucose 6-dehydrogenase (EC 1.1.1.22). Genes: Ugdh (LOCOCH_R04818, A0A7L1RCS1)
  UDP-alpha-D-glucose + 2 NAD(+) + H2O = UDP-alpha-D-glucuronate + 2 NADH + 3 H(+) [RHEA:23596]

Pathway: UDP-alpha-D-glucuronate biosynthesis (nucleotide-sugar biosynthesis) in Helopsaltes ochotensis.
